Coenzyme A biosynthesis in Morganella psychrotolerans

Class: Cofactor biosynthesis. Proteins placed by automatic annotation (unreviewed entries).

Sub-pathway: CoA from (R)-pantothenate
Step 1 of 5: pantothenate kinase (EC 2.7.1.33). Genes: coaA (AYY18_19950, A0A1B8HBV0)
  (R)-pantothenate + ATP = (R)-4'-phosphopantothenate + ADP + H(+) [RHEA:16373]
Step 3 of 5: phosphopantothenoylcysteine decarboxylase (EC 4.1.1.36); phosphopantothenate--cysteine ligase (CTP) (EC 6.3.2.5). Genes: coaBC (AYY18_14805, A0A1B8HSQ1)
  N-[(R)-4-phosphopantothenoyl]-L-cysteine + H(+) = (R)-4'-phosphopantetheine + CO2 [RHEA:16793]
  (R)-4'-phosphopantothenate + L-cysteine + CTP = N-[(R)-4-phosphopantothenoyl]-L-cysteine + CMP + diphosphate + H(+) [RHEA:19397]
Step 4 of 5: pantetheine-phosphate adenylyltransferase (EC 2.7.7.3). Genes: coaD (AYY18_14845, A0A1B8HT53)
  (R)-4'-phosphopantetheine + ATP + H(+) = 3'-dephospho-CoA + diphosphate [RHEA:19801]
Step 5 of 5: dephospho-CoA kinase (EC 2.7.1.24). Genes: coaE (AYY18_08575, A0A1B8H7S6)
  3'-dephospho-CoA + ATP = ADP + CoA + H(+) [RHEA:18245]
